One subsystem of EMBL GEMs Jeotgalicoccus saudimassiliensis 13MG44 air, a genome-scale metabolic model of Jeotgalicoccus saudimassiliensis 13MG44 air: 5 reactions.
The model file names no subsystems; reactions are grouped by the subsystem or pathway that their identifiers have in BiGG, VMH, KEGG or MetaCyc, so a group may be only a fragment of its pathway.

reaction | equation | compartment | EC | gene rule | PMID
3OXOADPt LPAREN ex RPAREN | 3-Oxoadipate [extracellular space] ⇌ 3-Oxoadipate [periplasm] | several | - | - | -
Benzoate transport via diffusion (extracellular to periplasm) | Benzoate [extracellular space] ⇌ Benzoate [periplasm] | several | - | - | -
Deoxyadenosine transport via diffusion (extracellular to periplasm) | Deoxyadenosine [extracellular space] ⇌ Deoxyadenosine [periplasm] | several | - | - | -
Deoxycytidine transport via diffusion (extracellular to periplasm) | Deoxycytidine [extracellular space] ⇌ Deoxycytidine [periplasm] | several | - | - | -
Deoxyuridine transport via diffusion (extracellular to periplasm) | Deoxyuridine [extracellular space] ⇌ Deoxyuridine [periplasm] | several | - | - | -

Subsystem: Transport, Outer Membrane